Organism: Saccharum spontaneum
Source: MapMan bin assignment (PLAZA 5.0)

Genes assigned to this bin (2):
- Sspon.01G0055640-2D
- Sspon.01G0055640-1C

MapMan bin: Protein biosynthesis > ribosome biogenesis > small ribosomal subunit (SSU) > SSU processome > pre-40S ribosomal subunit nuclear assembly > assembly factor (UTP2/NOP14)
Identifier: 17.1.3.2.1.6
Parent bin: Protein biosynthesis > ribosome biogenesis > small ribosomal subunit (SSU) > SSU processome > pre-40S ribosomal subunit nuclear assembly
